Organism: Cesiribacter andamanensis AMV16. Proteins placed by automatic annotation (unreviewed entries).

Sub-pathway: L-asparagine from L-aspartate (ammonia route)
Step 1 of 1: aspartate--ammonia ligase (EC 6.3.1.1). Genes: asnA (ADICEAN_01473, M7NYB4)
  L-aspartate + NH4(+) + ATP = L-asparagine + AMP + diphosphate + H(+) [RHEA:11372]

Pathway: L-asparagine biosynthesis (amino-acid biosynthesis) in Cesiribacter andamanensis AMV16.
